L-histidine degradation into L-glutamate in Actinoalloteichus hoggarensis

Class: Amino-acid degradation. Proteins placed by automatic annotation (unreviewed entries).

Sub-pathway: N-formimidoyl-L-glutamate from L-histidine
Step 1 of 3: histidine ammonia-lyase (EC 4.3.1.3). Genes: hutH (AHOG_24250, A0A221WA17)
  L-histidine = trans-urocanate + NH4(+) [RHEA:21232]
Step 2 of 3: urocanate hydratase (EC 4.2.1.49). Genes: hutU (AHOG_24245, A0A221W9C4)
  4-imidazolone-5-propanoate = trans-urocanate + H2O [RHEA:13101]
Step 3 of 3: imidazolonepropionase (EC 3.5.2.7). Genes: hutI3 (AHOG_24210, A0A221W938)
  4-imidazolone-5-propanoate + H2O = N-formimidoyl-L-glutamate [RHEA:23660]
